A KEGG organism pathway
Organism: Trichoderma asperellum (Eukaryotes > Fungi > Ascomycetes > Sordariomycetes)
Projected from a reference pathway through KEGG orthologs, so not all of it need apply to this organism.

[Interactions and regulation (reference wiring, genes placed by orthology)]
* MOB11 inhibits TrAFT101_005767 by phosphorylation.

[Genes]
* GSK3 (36613646): glycogen synthase kinase 3 beta [K03083; EC 2.7.11.26]
* TrAFT101_003285 (36616037): mitogen-activated protein kinase 1/3 [K04371; EC 2.7.11.24]
* RAC1C (36607410): Ras-related C3 botulinum toxin substrate 1 [K04392]
* CDC42 (36612354): cell division control protein 42 [K04393]
* HOG1 (36614656): p38 MAP kinase [K04441; EC 2.7.11.24]
* TrAFT101_011041 (36612710): Ras homolog gene family, member A [K04513]
* TrAFT101_005112 (36615091): actin related protein 2/3 complex, subunit 5 [K05754]
* ARC19 (36617701): actin related protein 2/3 complex, subunit 4 [K05755]
* TrAFT101_004870 (36612340): actin related protein 2/3 complex, subunit 3 [K05756]
* ARC1 (36618337): actin related protein 2/3 complex, subunit 1A/1B [K05757]
* TrAFT101_003827 (36617620): actin related protein 2/3 complex, subunit 2 [K05758]
* PPH3 (36617588): serine/threonine-protein phosphatase PP1 catalytic subunit [K06269; EC 3.1.3.16]
* PZH1 (36618168): serine/threonine-protein phosphatase PP1 catalytic subunit [K06269; EC 3.1.3.16]
* TrAFT101_003679 (36607254): 14-3-3 protein epsilon [K06630]
* TrAFT101_007110 (36612785): 14-3-3 protein epsilon [K06630]
* MOB11 (36612312): MOB kinase activator 1 [K06685]
* RAS2 (36612248): GTPase KRas [K07827]
* TrAFT101_001028 (36617765): GTPase KRas [K07827]
* TrAFT101_005767 (36613906): transcriptional enhancer factor [K09448]
* MYO1 (36615306): myosin I [K10356]
* ARP2 (36616586): actin-related protein 2 [K17260]
* ARP3 (36609453): actin-related protein 3 [K18584]

The pathway described above: Cadherin signaling - Trichoderma asperellum
KEGG pathway tasp04519
